N-acetylmuramate degradation in Rhizocola hellebori

Class: Amino-sugar metabolism. Proteins placed by automatic annotation (unreviewed entries).

Member: N-acetylmuramic acid 6-phosphate etherase (EC 4.2.1.126). Genes: murQ_1 (Rhe02_86040, A0A8J3QJ13), murQ_2 (Rhe02_97780, A0A8J3VMT8)
  N-acetyl-D-muramate 6-phosphate + H2O = N-acetyl-D-glucosamine 6-phosphate + (R)-lactate [RHEA:26410]
